A KEGG organism pathway
Organism: Brachybacterium sp. SGAir0954 (Prokaryotes > Bacteria > Actinomycetota > Brachybacterium)
The steps and any description are KEGG's general ones. This genome's genes are matched to them by orthology.

## Reaction sequence 1
1. L-Aspartate => Iminoaspartate. L-Aspartate + Oxygen <=> Iminoaspartate + Hydrogen peroxide (R00481, EC 1.4.3.16). Catalysed by L-aspartate oxidase: nadB (C1N80_01300).
2. Iminoaspartate => Quinolinate. Quinolinate + 2 H2O + Orthophosphate <=> Iminoaspartate + Glycerone phosphate (R04292, EC 2.5.1.72). Catalysed by quinolinate synthase: C1N80_01305.
3. Quinolinate => Nicotinate D-ribonucleotide. Nicotinate D-ribonucleotide + Diphosphate + CO2 <=> Quinolinate + 5-Phospho-alpha-D-ribose 1-diphosphate (R03348, EC 2.4.2.19). Catalysed by nicotinate-nucleotide pyrophosphorylase (carboxylating): C1N80_01295.
4. Nicotinate D-ribonucleotide <=> Deamino-NAD+. ATP + Nicotinate D-ribonucleotide <=> Diphosphate + Deamino-NAD+ (R03005, EC 2.7.7.18). Catalysed by nicotinate-nucleotide adenylyltransferase: C1N80_09795.
5. Deamino-NAD+ => NAD+. ATP + Deamino-NAD+ + L-Glutamine + H2O <=> AMP + Diphosphate + NAD+ + L-Glutamate (R00257, EC 6.3.5.1). Catalysed by NAD+ synthase (glutamine-hydrolysing): C1N80_04700.

## Further reactions
Succinate semialdehyde => Succinate. Succinate semialdehyde + NAD+ + H2O <=> Succinate + NADH + H+ (R00713, EC 1.2.1.16). Catalysed by succinate-semialdehyde dehydrogenase / glutarate-semialdehyde dehydrogenase: C1N80_01165.
Succinate semialdehyde => Succinate. Succinate semialdehyde + NADP+ + H2O <=> Succinate + NADPH + H+ (R00714, EC 1.2.1.16, 1.2.1.79). Catalysed by succinate-semialdehyde dehydrogenase / glutarate-semialdehyde dehydrogenase: C1N80_01165.
Nicotinate D-ribonucleotide <=> Nicotinate. Nicotinate D-ribonucleotide + Diphosphate + ADP + Orthophosphate <=> Nicotinate + 5-Phospho-alpha-D-ribose 1-diphosphate + ATP + H2O + H+ (R01724, EC 6.3.4.21). Catalysed by nicotinate phosphoribosyltransferase: C1N80_08850.
Nicotinate D-ribonucleotide => Nicotinate D-ribonucleoside. Nicotinate D-ribonucleotide + H2O <=> Nicotinate D-ribonucleoside + Orthophosphate (R03346, EC 3.1.3.5). Catalysed by 5'-nucleotidase: C1N80_09030, C1N80_05030; 5'-nucleotidase: C1N80_11420.
Nicotinate D-ribonucleoside <=> Nicotinate. Nicotinate D-ribonucleoside + Orthophosphate <=> Nicotinate + alpha-D-Ribose 1-phosphate + H+ (R02295, EC 2.4.2.1). Catalysed by purine-nucleoside phosphorylase: C1N80_08330; purine-nucleoside phosphorylase: deoD (C1N80_12730).
Deamino-NAD+ => Nicotinate D-ribonucleotide. Deamino-NAD+ + H2O <=> AMP + Nicotinate D-ribonucleotide (R03004, EC 3.6.1.22). Catalysed by NAD+ diphosphatase: C1N80_13135.
NAD+ => Nicotinamide D-ribonucleotide. NAD+ + H2O <=> AMP + Nicotinamide D-ribonucleotide (R00103, EC 3.6.1.22). Catalysed by NAD+ diphosphatase: C1N80_13135.
Nicotinamide D-ribonucleotide <=> NAD+. ATP + Nicotinamide D-ribonucleotide <=> Diphosphate + NAD+ (R00137, EC 2.7.7.18). Catalysed by nicotinate-nucleotide adenylyltransferase: C1N80_09795.
NAD+ => NADP+. ATP + NAD+ <=> ADP + NADP+ (R00104, EC 2.7.1.23). Catalysed by NAD+ kinase: C1N80_12115.
NAD+ => Nicotinamide. NAD+ + Histone N6-acetyl-L-lysine + H2O <=> Nicotinamide + Histone-L-lysine + O-Acetyl-ADP-ribose + H+ (R10633, EC 2.3.1.286). Catalysed by NAD-dependent protein deacetylase/lipoamidase: C1N80_12785.
NAD+ => Nicotinamide. NAD+ + Protein N6-acetyl-L-lysine + H2O <=> Nicotinamide + Protein lysine + O-Acetyl-ADP-ribose + H+ (R10634, EC 2.3.1.286). Catalysed by NAD-dependent protein deacetylase/lipoamidase: C1N80_12785.
Nicotinamide D-ribonucleotide => Nicotinate D-ribonucleotide. Nicotinamide D-ribonucleotide + H2O <=> Nicotinate D-ribonucleotide + Ammonia (R02322, EC 3.5.1.42). Catalysed by nicotinamide-nucleotide amidase: C1N80_13570.
Nicotinamide D-ribonucleotide => Nicotinamide-beta-riboside. Nicotinamide D-ribonucleotide + H2O <=> Nicotinamide-beta-riboside + Orthophosphate (R02323, EC 3.1.3.5). Catalysed by 5'-nucleotidase: C1N80_09030, C1N80_05030; 5'-nucleotidase: C1N80_11420.
Nicotinamide-beta-riboside <=> Nicotinamide. Nicotinamide-beta-riboside + Orthophosphate <=> Nicotinamide + alpha-D-Ribose 1-phosphate (R02294, EC 2.4.2.1). Catalysed by purine-nucleoside phosphorylase: C1N80_08330; purine-nucleoside phosphorylase: deoD.

The pathway described above: Nicotinate and nicotinamide metabolism - Brachybacterium sp. SGAir0954
KEGG pathway brr00760
Class: Metabolism > Metabolism of cofactors and vitamins

## Modules complete in this genome
NAD biosynthesis, aspartate => quinolinate => NAD (M00115)
